1547448.3 (emmamglass/ProbioticsAndWomensHealth): D-Glutamine and D-glutamate metabolism
Organism: Arachnia rubra
3 reactions and 5 genes.
The model file names no subsystems; reactions are grouped by the subsystem or pathway that their identifiers have in BiGG, VMH, KEGG or MetaCyc, so a group may be only a fragment of its pathway.
Gene identifiers with a prefix, such as ppc:HMPREF9154_0973, appear to be sequence matches in KEGG and can belong to other species.

1. Glutamate Racemase (rxn00193_c), EC 5.1.1.3
   L-Glutamate ⇌ D-Glutamate  (cytosol)
   Genes: ppc:HMPREF9154_0973

2. UDP-N-acetylmuramoyl-L-alanine:D-glutamate ligase(ADP-forming) (rxn02008_c), EC 6.3.2.9
   UDP-N-acetylmuramoyl-L-alanine + D-Glutamate + ATP → UDP-N-acetylmuramoyl-L-alanyl-D-glutamate + ADP + Phosphate + H+  (cytosol)
   Genes: ppc:HMPREF9154_1922 or hna:Hneap_0448

3. UDP-N-acetylmuramate:L-alanine ligase (ADP-forming) (rxn02286_c), EC 6.3.2.8
   UDP-MurNAc + ATP + L-Alanine → ADP + Phosphate + H+ + UDP-N-acetylmuramoyl-L-alanine  (cytosol)
   Genes: ppc:HMPREF9154_1919 or ndk:I601_2734